Pathway: Phenylalanine, tyrosine and tryptophan biosynthesis - Citrifermentans bremense
KEGG pathway gbn00400
Organism: Citrifermentans bremense (Prokaryotes > Bacteria > Thermodesulfobacteriota > Citrifermentans)
Derived from the reference map by orthology, which does not show that the pathway is active here.
Class: Metabolism > Amino acid metabolism

[Shikimate pathway, phosphoenolpyruvate + erythrose-4P => chorismate (module M00022, complete in this genome)]
(1) Phosphoenolpyruvate + D-Erythrose 4-phosphate => 2-Dehydro-3-deoxy-D-arabino-heptonate 7-phosphate. Phosphoenolpyruvate + D-Erythrose 4-phosphate + H2O <=> 2-Dehydro-3-deoxy-D-arabino-heptonate 7-phosphate + Orthophosphate (R01826, EC 2.5.1.54). Catalysed by 3-deoxy-7-phosphoheptulonate synthase: aroG-2 (GEOBRER4_34690).
(2) 2-Dehydro-3-deoxy-D-arabino-heptonate 7-phosphate => 3-Dehydroquinate. 2-Dehydro-3-deoxy-D-arabino-heptonate 7-phosphate <=> 3-Dehydroquinate + Orthophosphate (R03083, EC 4.2.3.4). Catalysed by 3-dehydroquinate synthase: aroB (GEOBRER4_25890).
(3) 3-Dehydroquinate <=> 3-Dehydroshikimate. 3-Dehydroquinate <=> 3-Dehydroshikimate + H2O (R03084, EC 4.2.1.10). Catalysed by 3-dehydroquinate dehydratase II: aroQ (GEOBRER4_25860).
(4) 3-Dehydroshikimate <=> Shikimate. Shikimate + NADP+ <=> 3-Dehydroshikimate + NADPH + H+ (R02413, EC 1.1.1.25). Catalysed by shikimate dehydrogenase: aroE (GEOBRER4_16550).
(5) Shikimate => Shikimate 3-phosphate. Reaction R02412. No gene is listed for this step.
(6) Shikimate 3-phosphate <=> 5-O-(1-Carboxyvinyl)-3-phosphoshikimate. Phosphoenolpyruvate + Shikimate 3-phosphate <=> Orthophosphate + 5-O-(1-Carboxyvinyl)-3-phosphoshikimate (R03460, EC 2.5.1.19). Catalysed by 3-phosphoshikimate 1-carboxyvinyltransferase: aroA (GEOBRER4_09570).
(7) 5-O-(1-Carboxyvinyl)-3-phosphoshikimate => Chorismate. 5-O-(1-Carboxyvinyl)-3-phosphoshikimate <=> Chorismate + Orthophosphate (R01714, EC 4.2.3.5). Catalysed by chorismate synthase: aroC_1 (GEOBRER4_25910), aroC_2 (GEOBRER4_33070).

[Tryptophan biosynthesis, chorismate => tryptophan (module M00023, complete in this genome)]
(1) Chorismate => Anthranilate. Chorismate + Ammonia <=> Anthranilate + Pyruvate + H2O (R00985, EC 4.1.3.27). Catalysed by anthranilate synthase component I: trpE (GEOBRER4_22610); anthranilate synthase component II: trpG (GEOBRER4_17760). Alternatively: Chorismate + L-Glutamine <=> Anthranilate + Pyruvate + L-Glutamate (R00986, EC 4.1.3.27). Catalysed by anthranilate synthase component I: trpE; anthranilate synthase component II: trpG.
(2) Anthranilate <=> N-(5-Phospho-D-ribosyl)anthranilate. N-(5-Phospho-D-ribosyl)anthranilate + Diphosphate <=> Anthranilate + 5-Phospho-alpha-D-ribose 1-diphosphate (R01073, EC 2.4.2.18). Catalysed by anthranilate phosphoribosyltransferase: trpD (GEOBRER4_17770).
(3) N-(5-Phospho-D-ribosyl)anthranilate <=> 1-(2-Carboxyphenylamino)-1-deoxy-D-ribulose 5-phosphate (R03509, EC 5.3.1.24). Catalysed by phosphoribosylanthranilate isomerase: trpF (GEOBRER4_17800).
(4) 1-(2-Carboxyphenylamino)-1-deoxy-D-ribulose 5-phosphate <=> Indoleglycerol phosphate. 1-(2-Carboxyphenylamino)-1-deoxy-D-ribulose 5-phosphate <=> Indoleglycerol phosphate + CO2 + H2O (R03508, EC 4.1.1.48). Catalysed by indole-3-glycerol phosphate synthase: trpC (GEOBRER4_17780).
(5) Indoleglycerol phosphate <=> L-Tryptophan. L-Serine + Indoleglycerol phosphate <=> L-Tryptophan + D-Glyceraldehyde 3-phosphate + H2O (R02722, EC 4.2.1.20). Catalysed by tryptophan synthase alpha chain: trpA (GEOBRER4_08590); tryptophan synthase beta chain: trpB_1 (GEOBRER4_08900); tryptophan synthase beta chain: trpB_2 (GEOBRER4_17790).

[Tyrosine biosynthesis, chorismate => HPP => tyrosine (module M00025, partly present)]
(1) Chorismate <=> Prephenate (R01715, EC 5.4.99.5). Catalysed by chorismate mutase / prephenate dehydratase: pheA (GEOBRER4_09550).
(2) Prephenate <=> 3-(4-Hydroxyphenyl)pyruvate. Prephenate + NAD+ <=> 3-(4-Hydroxyphenyl)pyruvate + CO2 + NADH + H+ (R01728, EC 1.3.1.12). Catalysed by prephenate dehydrogenase: tyrA (GEOBRER4_09560).
(3) 3-(4-Hydroxyphenyl)pyruvate <=> L-Tyrosine. L-Tyrosine + 2-Oxoglutarate <=> 3-(4-Hydroxyphenyl)pyruvate + L-Glutamate (R00734, EC 2.6.1.9). Catalysed by histidinol-phosphate aminotransferase: hisC (GEOBRER4_02310).

[Further reactions]
- Prephenate => Phenylpyruvate. Prephenate <=> Phenylpyruvate + H2O + CO2 (R01373, EC 4.2.1.51). Catalysed by chorismate mutase / prephenate dehydratase: pheA.
- Phenylpyruvate <=> L-Phenylalanine. L-Phenylalanine + 2-Oxoglutarate <=> Phenylpyruvate + L-Glutamate (R00694, EC 2.6.1.9). Catalysed by histidinol-phosphate aminotransferase: hisC.
- L-Arogenate => L-Phenylalanine. L-Arogenate <=> L-Phenylalanine + H2O + CO2 (R00691, EC 4.2.1.51). Catalysed by chorismate mutase / prephenate dehydratase: pheA.
- Indoleglycerol phosphate <=> Indole. Indoleglycerol phosphate <=> Indole + D-Glyceraldehyde 3-phosphate (R02340, EC 4.2.1.20). Catalysed by tryptophan synthase alpha chain: trpA; tryptophan synthase beta chain: trpB_1; tryptophan synthase beta chain: trpB_2.
- Indole => L-Tryptophan. L-Serine + Indole <=> L-Tryptophan + H2O (R00674, EC 4.2.1.20). Catalysed by tryptophan synthase alpha chain: trpA; tryptophan synthase beta chain: trpB_1; tryptophan synthase beta chain: trpB_2.

[Modules complete in this genome]
- Shikimate pathway, phosphoenolpyruvate + erythrose-4P => chorismate (M00022)
- Tryptophan biosynthesis, chorismate => tryptophan (M00023)
